DTTP biosynthesis in Marinomonas pollencensis

Class: Pyrimidine metabolism. Proteins placed by automatic annotation (unreviewed entries).

Member: thymidylate synthase (EC 2.1.1.45). Genes: thyA (DFP81_11470, A0A3E0DFK0)
  dUMP + (6R)-5,10-methylene-5,6,7,8-tetrahydrofolate = 7,8-dihydrofolate + dTMP [RHEA:12104]
